# Protein biosynthesis > aminoacyl-tRNA synthetase activities > phenylalanine-tRNA ligase heterodimer > subunit alpha

Organism: Aquilegia oxysepala
Source: MapMan bin assignment (PLAZA 5.0)

Genes assigned to this bin (1):
- Aqoxy7G01384

Identifier: 17.2.16.1
Parent bin: Protein biosynthesis > aminoacyl-tRNA synthetase activities > phenylalanine-tRNA ligase heterodimer
